Organism: Lactuca sativa
Source: MapMan bin assignment (PLAZA 5.0)

Genes assigned to this bin (3):
- Lsat_1_v5_gn_3_24221
- Lsat_1_v5_gn_4_149661
- Lsat_1_v5_gn_3_10601

MapMan bin: Cellular respiration > oxidative phosphorylation > cytochrome c oxidase complex > accessory assembly components > membrane insertase component COX18/Oxa1
Identifier: 2.4.5.2.6
Parent bin: Cellular respiration > oxidative phosphorylation > cytochrome c oxidase complex > accessory assembly components
